Wybutosine-tRNA(Phe) biosynthesis in Rhizophagus irregularis DAOM 197198w

Class: tRNA modification. Proteins placed by automatic annotation (unreviewed entries).

Member: tRNA 4-demethylwyosine synthase (AdoMet-dependent) (EC 4.1.3.44). Genes: RirG_210700 (A0A015IIR7)
  N(1)-methylguanosine(37) in tRNA(Phe) + pyruvate + S-adenosyl-L-methionine = 4-demethylwyosine(37) in tRNA(Phe) + 5'-deoxyadenosine + L-methionine + CO2 + H2O [RHEA:36347]
